Streptomycin biosynthesis - Cereibacter sphaeroides KD131
KEGG pathway rsk00521
Organism: Cereibacter sphaeroides KD131 (Prokaryotes > Bacteria > Alphaproteobacteria > Cereibacter)
The steps and any description are KEGG's general ones. This genome's genes are matched to them by orthology.
Class: Metabolism > Biosynthesis of other secondary metabolites

Streptomycin is an aminocyclitol-aminoglycoside antibiotic produced by Streptomyces griseus. Streptomycin consists of aminocyclitol (streptidine), 6-deoxyhexose (streptose), and N-methyl-L-glucosamine moieties, which are formed by independent biosynthetic pathways. All of the moieties are derived from D-glucose. The streptidine moiety is synthesized via myo-inositol, which is then oxidized at C-1 and transaminated to give scyllo-inosamine. After phosphorylation, the compound is transamidinated by arginine. The same procedure is repeated at the C-3 position. The streptose moiety is made from D-glucose via a dTDP-glucose pathway. The exact biosynthetic route for the N-methyl-L-glucosamine moiety is unknown, though the biosynthetic gene cluster have been proposed.

dTDP-L-Rha biosynthesis, Glc-1P => dTDP-L-Rha (module M00793, complete in this genome)
(1) D-Glucose 1-phosphate => dTDP-glucose. dTTP + D-Glucose 1-phosphate <=> Diphosphate + dTDP-glucose (R02328, EC 2.7.7.24). Catalysed by glucose-1-phosphate thymidylyltransferase: RSKD131_4553.
(2) dTDP-glucose => dTDP-4-oxo-6-deoxy-D-glucose. dTDP-glucose <=> dTDP-4-oxo-6-deoxy-D-glucose + H2O (R06513, EC 4.2.1.46). Catalysed by dTDP-glucose 4,6-dehydratase: RSKD131_4551.
(3) dTDP-4-oxo-6-deoxy-D-glucose <=> dTDP-4-dehydro-beta-L-rhamnose (R06514, EC 5.1.3.13). Catalysed by dTDP-4-dehydrorhamnose 3,5-epimerase: RSKD131_1332, RSKD131_4550.
(4) dTDP-4-dehydro-beta-L-rhamnose => dTDP-L-rhamnose. dTDP-L-rhamnose + NADP+ <=> dTDP-4-dehydro-beta-L-rhamnose + NADPH + H+ (R02777, EC 1.1.1.133). Catalysed by dTDP-4-dehydrorhamnose reductase: RSKD131_4552.

Further reactions
* D-Glucose 1-phosphate <=> D-Glucose 6-phosphate (R08639, EC 5.4.2.2). Catalysed by phosphoglucomutase: RSKD131_1199.
* 1D-myo-Inositol 3-phosphate => myo-Inositol. 1D-myo-Inositol 3-phosphate + H2O <=> myo-Inositol + Orthophosphate (R01187, EC 3.1.3.25). Catalysed by myo-inositol-1(or 4)-monophosphatase: RSKD131_0479, RSKD131_2008, RSKD131_2289.
* myo-Inositol => 2,4,6/3,5-Pentahydroxycyclohexanone. myo-Inositol + NAD+ <=> 2,4,6/3,5-Pentahydroxycyclohexanone + NADH + H+ (R01183, EC 1.1.1.18). Catalysed by myo-inositol 2-dehydrogenase / D-chiro-inositol 1-dehydrogenase: RSKD131_3457, RSKD131_3900.
* D-Glucose => D-Glucose 6-phosphate. ATP + D-Glucose <=> ADP + D-Glucose 6-phosphate (R00299, EC 2.7.1.2). Catalysed by glucokinase: RSKD131_1191.

Modules complete in this genome
* dTDP-L-Rha biosynthesis, Glc-1P => dTDP-L-Rha (M00793)
